Coenzyme F420 biosynthesis in Nocardiopsis composta

Class: Cofactor biosynthesis. Proteins placed by automatic annotation (unreviewed entries).

Member: phosphoenolpyruvate guanylyltransferase (EC 2.7.7.105). Genes: fbiD (HDA36_002637, A0A7W8QLB7)
  phosphoenolpyruvate + GTP + H(+) = enolpyruvoyl-2-diphospho-5'-guanosine + diphosphate [RHEA:30519]
